Organism: Micromonospora siamensis. Proteins placed by automatic annotation (unreviewed entries).

Sub-pathway: IMP from hypoxanthine
Step 1 of 1: hypoxanthine phosphoribosyltransferase (EC 2.4.2.8). Genes: GA0074704_0261 (A0A1C5GPH5)
  GMP + diphosphate = guanine + 5-phospho-alpha-D-ribose 1-diphosphate [RHEA:25424]
  IMP + diphosphate = hypoxanthine + 5-phospho-alpha-D-ribose 1-diphosphate [RHEA:17973]

Pathway: IMP biosynthesis via salvage pathway (purine metabolism) in Micromonospora siamensis.
